Organism: Fraxinus excelsior (European ash)

Inferred computationally, by protein orthology, from the curated rice pathway; names of forms and residue numbers follow that pathway's proteins.

Steps in order:

Step 1: Anthranilate synthase
Reaction: L-Gln + chorismate → L-Glu + PYR + anthranilate
Takes place in: chloroplast
Catalyst: anthranilate synthase, anthranilate synthase activity (EC 4.1.3.27)
Where:
  L-Gln = L-glutamine zwitterion
  chorismate = chorismic acid
  L-Glu = L-glutamate(1-)
  PYR = pyruvate
  anthranilate = anthranilic acid
  anthranilate synthase = complex of anthranilate synthase alpha subunit, FRAEX38873_v2_000173720
  anthranilate synthase alpha subunit = any of Homologues of anthranilate synthase alpha-subunit (Os03g0264400), FRAEX38873_v2_000357170
  Homologues of anthranilate synthase alpha-subunit (Os03g0264400) = any of FRAEX38873_v2_000139110, FRAEX38873_v2_000170550, FRAEX38873_v2_000170560, FRAEX38873_v2_000294300
Followed by: step 2

Step 2: Anthranilate phosphoribosyltransferase
Reaction: PRPP + anthranilate → N-(5'-phosphoribosyl)-anthranilate + PPi
Takes place in: chloroplast
Catalyst: anthranilate phosphoribosyltransferase, anthranilate phosphoribosyltransferase activity (EC 2.4.2.18)
Where:
  PRPP = 5-O-phosphono-alpha-D-ribofuranosyl diphosphate
  N-(5'-phosphoribosyl)-anthranilate = N-(5-phospho-beta-D-ribosyl)anthranilic acid
  anthranilate phosphoribosyltransferase = any of FRAEX38873_v2_000332540, Homologues of anthranilate phosphoribosyltransferase (Os03g0126000)
  Homologues of anthranilate phosphoribosyltransferase (Os03g0126000) = any of FRAEX38873_v2_000192490, FRAEX38873_v2_000054570, FRAEX38873_v2_000279150
Followed by: step 3

Step 3: Phosphoribosylanthranilate isomerase
Reaction: N-(5'-phosphoribosyl)-anthranilate → 1-(o-carboxyphenylamino)-1'-deoxyribulose-5'-phosphate
Takes place in: chloroplast
Catalyst: FRAEX38873_v2_000312590, phosphoribosylanthranilate isomerase activity (EC 5.3.1.24)
Where:
  1-(o-carboxyphenylamino)-1'-deoxyribulose-5'-phosphate = 1-(2-carboxyphenylamino)-1-deoxy-D-ribulose 5-phosphate
Followed by: step 4

Step 4: indole-3-glycerol-phosphate synthase
Reaction: 1-(o-carboxyphenylamino)-1'-deoxyribulose-5'-phosphate → CO2 + H2O + indole-3-glycerol-phosphate
Takes place in: chloroplast
Catalyst: Homologues of indole-3-glycerol phosphate synthase (Os09g0255400), indole-3-glycerol-phosphate synthase activity (EC 4.1.1.48)
Where:
  indole-3-glycerol-phosphate = 1-C-(indol-3-yl)glycerol 3-phosphate
  Homologues of indole-3-glycerol phosphate synthase (Os09g0255400) = any of FRAEX38873_v2_000270410, FRAEX38873_v2_000206250
Followed by: step 5

Step 5: Indole-3-glycerol-phosphate lyase
Reaction: indole-3-glycerol-phosphate → D-glyceraldehyde-3-phosphate + indole
Takes place in: chloroplast
Catalyst: tryptophan synthase, indole-3-glycerol-phosphate lyase activity (EC 4.1.2.8)
Where:
  D-glyceraldehyde-3-phosphate = glyceraldehyde 3-phosphate
  indole = 1H-indole
  tryptophan synthase = complex of Homologues of Tryptophan synthase alpha-subunit (Os03g0797500), tryptophan synthase beta subunit
  Homologues of Tryptophan synthase alpha-subunit (Os03g0797500) = any of FRAEX38873_v2_000201560, FRAEX38873_v2_000069720
  tryptophan synthase beta subunit = any of Homologues of tryptophan synthase beta chain 1 (Os08g0135900), FRAEX38873_v2_000043410
  Homologues of tryptophan synthase beta chain 1 (Os08g0135900) = any of FRAEX38873_v2_000184620, FRAEX38873_v2_000314270
Followed by: step 6

Step 6: Tryptophan synthase
Reaction: L-Ser + indole → H2O + L-Trp
Takes place in: chloroplast
Catalyst: tryptophan synthase, tryptophan synthase activity (EC 4.2.1.20)
Where:
  L-Ser = L-serine zwitterion
  L-Trp = L-tryptophan zwitterion

Genes (18): FRAEX38873_v2_000043410, FRAEX38873_v2_000054570, FRAEX38873_v2_000069720, FRAEX38873_v2_000139110, FRAEX38873_v2_000170550, FRAEX38873_v2_000170560, FRAEX38873_v2_000173720, FRAEX38873_v2_000184620, FRAEX38873_v2_000192490, FRAEX38873_v2_000201560, FRAEX38873_v2_000206250, FRAEX38873_v2_000270410, FRAEX38873_v2_000279150, FRAEX38873_v2_000294300, FRAEX38873_v2_000312590, FRAEX38873_v2_000314270, FRAEX38873_v2_000332540, FRAEX38873_v2_000357170

Pathway: Tryptophan biosynthesis
Plant Reactome R-FEX-1119494; GO: L-tryptophan biosynthetic process (GO:0000162)

Parent pathway: Amino acid biosynthesis